acyl carrier protein metabolism

Organism: Musa acuminata
Source: BananaCyc enzyme list, placed on PMN pathways by enzyme name (computationally predicted pathway/genome database)

Identifier: PWY-6012
Synonyms: [acp] metabolism; ACP metabolism
Pathway class: Protein Modification
Evidence in the reference record: experimental

Summary (from the reference record of this pathway):
All polyketide synthases, fatty-acid synthases and non-ribosomal peptide synthases require post-translational modification of their constituent acyl-carrier-protein (ACP) domains to become catalytically active. The inactive apo-proteins are converted into their active holo-forms by transfer of the 4'-phosphopantetheine moiety of coenzyme A to the side chain hydroxy group of a conserved serine residue in each ACP domain. The human 4'-phosphopantetheinyl transferase enzyme can activate both the ACP domain of the human cytosolic multifunctional fatty acid synthase and that associated with human mitochondria as well as peptidyl-carrier and acyl-carrier proteins from prokaryotes [PMID 12815048]. In yeast, on the other hand, three different enzymes catalyze the activation of different ACP proteins. Removal of the 4-phosphopantetheinyl moiety from holo-ACP is carried out by EC 3.1.4.14, acyl carrier protein phosphodiesterase. The enzyme from E. coli has been characterized, and found not to be essential for growth. Its physiological role of is unknown [PMID 16107329].

Steps:
1. all holo-acyl carrier proteins + H2O => 4'-phosphopantetheine + all apo-acyl carrier proteins + H+ (EC 3.1.4.14; 3.1.4.14-RXN)
   no enzyme is linked to this step in the database
   follows step 2
2. all apo-acyl carrier proteins + coenzyme A => adenosine 3',5'-bisphosphate + all holo-acyl carrier proteins + H+ (EC 2.7.8.7; HOLO-ACP-SYNTH-RXN)
   enzyme: holo-[acyl-carrier-protein] synthase, encoded by MA06_G30030, MA07_G06160, MA08_G09200, MA04_G12610

Genes (4): MA06_G30030, MA07_G06160, MA08_G09200, MA04_G12610
